Steroid biosynthesis - Trichoderma asperellum
KEGG pathway tasp00100
Organism: Trichoderma asperellum (Eukaryotes > Fungi > Ascomycetes > Sordariomycetes)
Derived from the reference map by orthology, which does not show that the pathway is active here.
Class: Metabolism > Lipid metabolism

Ergocalciferol biosynthesis, FPP => ergosterol/ergocalciferol (module M00102, complete in this genome)
Step 1: trans,trans-Farnesyl diphosphate => Presqualene diphosphate. 2 trans,trans-Farnesyl diphosphate <=> Diphosphate + Presqualene diphosphate (R00702, EC 2.5.1.21). Catalysed by farnesyl-diphosphate farnesyltransferase: ERG6_2 (36608598).
Step 2: Presqualene diphosphate => Squalene. Presqualene diphosphate + NADPH + H+ <=> Diphosphate + Squalene + NADP+ (R02872, EC 2.5.1.21). Catalysed by farnesyl-diphosphate farnesyltransferase: ERG6_2.
Step 3: Squalene => (S)-2,3-Epoxysqualene. Squalene + Oxygen + [Reduced NADPH---hemoprotein reductase] <=> (S)-2,3-Epoxysqualene + [Oxidized NADPH---hemoprotein reductase] + H2O (R02874, EC 1.14.14.17). Catalysed by squalene monooxygenase: TrAFT101_000543 (36615772).
Step 4: (S)-2,3-Epoxysqualene <=> Lanosterol (R03199, EC 5.4.99.7). Catalysed by lanosterol synthase: TrAFT101_008393 (36612083).
Step 5: Lanosterol => 4,4-Dimethyl-5alpha-cholesta-8,14,24-trien-3beta-ol. Lanosterol + 3 [Reduced NADPH---hemoprotein reductase] + 3 Oxygen <=> 4,4-Dimethyl-5alpha-cholesta-8,14,24-trien-3beta-ol + Formate + 3 [Oxidized NADPH---hemoprotein reductase] + 4 H2O (R05640, EC 1.14.14.154). Catalysed by sterol 14alpha-demethylase: CYP51 (36610304).
Step 6: 4,4-Dimethyl-5alpha-cholesta-8,14,24-trien-3beta-ol => 14-Demethyllanosterol. 14-Demethyllanosterol + NADP+ <=> 4,4-Dimethyl-5alpha-cholesta-8,14,24-trien-3beta-ol + NADPH + H+ (R05639, EC 1.3.1.70). Catalysed by Delta14-sterol reductase: DELTA(14)STEROL (36607152), TrAFT101_004462 (36618792).
Step 7: 14-Demethyllanosterol => 4alpha-Methylzymosterol-4-carboxylate. 14-Demethyllanosterol + 6 Ferrocytochrome b5 + 3 Oxygen + 6 H+ <=> 4alpha-Methylzymosterol-4-carboxylate + 6 Ferricytochrome b5 + 4 H2O (R07509, EC 1.14.18.9). Catalysed by methylsterol monooxygenase: TrAFT101_001105 (36613259).
Step 8: 4alpha-Methylzymosterol-4-carboxylate => 3-Keto-4-methylzymosterol. 4alpha-Methylzymosterol-4-carboxylate + NADP+ <=> 3-Keto-4-methylzymosterol + NADPH + H+ + CO2 (R07494, EC 1.1.1.170). Catalysed by sterol-4alpha-carboxylate 3-dehydrogenase (decarboxylating): TrAFT101_005640 (36611918), TrAFT101_007165 (36619418).
Step 9: 3-Keto-4-methylzymosterol => 4alpha-Methylzymosterol. 3-Keto-4-methylzymosterol + NADPH + H+ <=> 4alpha-Methylzymosterol + NADP+ (R07495, EC 1.1.1.270). Catalysed by 3-keto steroid reductase: TrAFT101_007732 (36614338).
Step 10: 4alpha-Methylzymosterol => 4alpha-Carboxy-5alpha-cholesta-8,24-dien-3beta-ol. 4alpha-Methylzymosterol + 6 Ferrocytochrome b5 + 3 Oxygen + 6 H+ <=> 4alpha-Carboxy-5alpha-cholesta-8,24-dien-3beta-ol + 6 Ferricytochrome b5 + 4 H2O (R12403, EC 1.14.18.9). Catalysed by methylsterol monooxygenase: TrAFT101_001105.
Step 11: 4alpha-Carboxy-5alpha-cholesta-8,24-dien-3beta-ol => Zymosterone. 4alpha-Carboxy-5alpha-cholesta-8,24-dien-3beta-ol + NADP+ <=> Zymosterone + NADPH + H+ + CO2 (R12404, EC 1.1.1.170). Catalysed by sterol-4alpha-carboxylate 3-dehydrogenase (decarboxylating): TrAFT101_005640, TrAFT101_007165.
Step 12: Zymosterone => Zymosterol. Zymosterone + NADPH + H+ <=> Zymosterol + NADP+ (R12405, EC 1.1.1.270). Catalysed by 3-keto steroid reductase: TrAFT101_007732.
Step 13: Zymosterol => Fecosterol. S-Adenosyl-L-methionine + Zymosterol <=> S-Adenosyl-L-homocysteine + Fecosterol (R04427, EC 2.1.1.41). Catalysed by sterol 24-C-methyltransferase: ERG6_3 (36608857), ERG6_1 (36615740).
Step 14: Fecosterol <=> Episterol (R07497). Catalysed by C-8 sterol isomerase: ERG1 (36618004).
Step 15: Episterol => 5-Dehydroepisterol. Episterol + 2 Ferrocytochrome b5 + Oxygen + 2 H+ <=> 5-Dehydroepisterol + 2 Ferricytochrome b5 + 2 H2O (R07491, EC 1.14.19.20). Catalysed by Delta7-sterol 5-desaturase: TrAFT101_011449 (36609111).
Step 16: 5-Dehydroepisterol => Ergosta-5,7,22,24(28)-tetraen-3beta-ol. 5-Dehydroepisterol + NADPH + H+ + Oxygen <=> Ergosta-5,7,22,24(28)-tetraen-3beta-ol + NADP+ + 2 H2O (R07506, EC 1.14.19.41). Catalysed by sterol 22-desaturase: TrAFT101_001364 (36607958), TrAFT101_011828 (36618431).
Step 17: Ergosta-5,7,22,24(28)-tetraen-3beta-ol => Ergosterol. Ergosterol + NADP+ <=> Ergosta-5,7,22,24(28)-tetraen-3beta-ol + NADPH + H+ (R05641, EC 1.3.1.71). Catalysed by Delta24(24(1))-sterol reductase: TrAFT101_007106 (36616905), TrAFT101_009469 (90967051).
Step 18: Ergosterol => Vitamin D2. Ergosterol + hn <=> Vitamin D2 (R03677). Non-enzymatic.

Cholesterol biosynthesis, FPP => cholesterol (module M00101, partly present)
Step 1: trans,trans-Farnesyl diphosphate => Presqualene diphosphate. Reaction R00702 (ERG6_2), as in step 1 of module M00102.
Step 2: Presqualene diphosphate => Squalene. Reaction R02872 (ERG6_2), as in step 2 of module M00102.
Step 3: Squalene => (S)-2,3-Epoxysqualene. Reaction R02874 (TrAFT101_000543), as in step 3 of module M00102.
Step 4: (S)-2,3-Epoxysqualene => Lanosterol. Reaction R03199 (TrAFT101_008393), as in step 4 of module M00102.
Step 5: Lanosterol => 4,4-Dimethyl-5alpha-cholesta-8,14,24-trien-3beta-ol. Reaction R05640 (CYP51), as in step 5 of module M00102.
Step 6: 4,4-Dimethyl-5alpha-cholesta-8,14,24-trien-3beta-ol => 14-Demethyllanosterol. Reaction R05639 (DELTA(14)STEROL, TrAFT101_004462), as in step 6 of module M00102.
Step 7: 14-Demethyllanosterol => 4alpha-Methylzymosterol-4-carboxylate. Reaction R07509 (TrAFT101_001105), as in step 7 of module M00102.
Step 8: 4alpha-Methylzymosterol-4-carboxylate => 3-Keto-4-methylzymosterol. Reaction R07494 (TrAFT101_005640, TrAFT101_007165), as in step 8 of module M00102.
Step 9: 3-Keto-4-methylzymosterol => 4alpha-Methylzymosterol. Reaction R07495 (TrAFT101_007732), as in step 9 of module M00102.
Step 10: 4alpha-Methylzymosterol => 4alpha-Carboxy-5alpha-cholesta-8,24-dien-3beta-ol. Reaction R12403 (TrAFT101_001105), as in step 10 of module M00102.
Step 11: 4alpha-Carboxy-5alpha-cholesta-8,24-dien-3beta-ol => Zymosterone. Reaction R12404 (TrAFT101_005640, TrAFT101_007165), as in step 11 of module M00102.
Step 12: Zymosterone => Zymosterol. Reaction R12405 (TrAFT101_007732), as in step 12 of module M00102.
Step 13: Zymosterol <=> 5alpha-Cholest-8-en-3beta-ol. Reaction R07498. No gene is listed for this step.
Step 14: 5alpha-Cholest-8-en-3beta-ol => Lathosterol. Lathosterol <=> 5alpha-Cholest-8-en-3beta-ol (R03353, EC 5.3.3.5). Catalysed by cholestenol Delta-isomerase: TrAFT101_002776 (36607690), TrAFT101_010325 (36619425).
Step 15: Lathosterol => 7-Dehydrocholesterol. Lathosterol + 2 Ferrocytochrome b5 + Oxygen + 2 H+ <=> 7-Dehydrocholesterol + 2 Ferricytochrome b5 + 2 H2O (R07215, EC 1.14.19.20). Catalysed by Delta7-sterol 5-desaturase: TrAFT101_011449.
Step 16: 7-Dehydrocholesterol => Cholesterol. Reaction R01451 or R01456. No gene is listed for this step.

Further reactions
  Cycloartenol => 24-Methylidenecycloartanol. Cycloartenol + S-Adenosyl-L-methionine <=> 24-Methylidenecycloartanol + S-Adenosyl-L-homocysteine (R07481, EC 2.1.1.41). Catalysed by sterol 24-C-methyltransferase: ERG6_3, ERG6_1.
  Obtusifoliol => 4alpha-Methyl-5alpha-ergosta-8,14,24(28)-trien-3beta-ol. Obtusifoliol + 3 [Reduced NADPH---hemoprotein reductase] + 3 Oxygen <=> 4alpha-Methyl-5alpha-ergosta-8,14,24(28)-trien-3beta-ol + Formate + 3 [Oxidized NADPH---hemoprotein reductase] + 4 H2O (R05731, EC 1.14.14.154). Catalysed by sterol 14alpha-demethylase: CYP51.
  4alpha-Methyl-5alpha-ergosta-8,14,24(28)-trien-3beta-ol => 4alpha-Methylfecosterol. 4alpha-Methyl-5alpha-ergosta-8,14,24(28)-trien-3beta-ol + NADPH + H+ <=> 4alpha-Methylfecosterol + NADP+ (R07483, EC 1.3.1.70). Catalysed by Delta14-sterol reductase: DELTA(14)STEROL, TrAFT101_004462.
  4alpha-Methylfecosterol <=> 24-Methylenelophenol (R07484, EC 5.3.3.5). Catalysed by cholestenol Delta-isomerase: TrAFT101_002776, TrAFT101_010325.
  Delta7-Avenasterol => 5-Dehydroavenasterol. Delta7-Avenasterol + 2 Ferrocytochrome b5 + Oxygen + 2 H+ <=> 5-Dehydroavenasterol + 2 Ferricytochrome b5 + 2 H2O (R07486, EC 1.14.19.20). Catalysed by Delta7-sterol 5-desaturase: TrAFT101_011449.
  Episterol => 5,7,24(28)-Ergostatrienol. Episterol + 2 Ferrocytochrome b5 + Oxygen + 2 H+ <=> 5,7,24(28)-Ergostatrienol + 2 Ferricytochrome b5 + 2 H2O (R07505). Catalysed by Delta7-sterol 5-desaturase: TrAFT101_011449.
  Lanosterol => 4,4-Dimethyl-5alpha-cholesta-8,14,24-trien-3beta-ol. Lanosterol + 6 Reduced ferredoxin + 6 H+ + 3 Oxygen <=> 4,4-Dimethyl-5alpha-cholesta-8,14,24-trien-3beta-ol + Formate + 6 Oxidized ferredoxin + 4 H2O (R12323, EC 1.14.15.36). Catalysed by sterol 14alpha-demethylase: CYP51.
  Zymosterol <=> 5alpha-Cholesta-7,24-dien-3beta-ol (R04804, EC 5.3.3.5). Catalysed by cholestenol Delta-isomerase: TrAFT101_002776, TrAFT101_010325.
  Cholesterol <=> Cholesterol ester. Acyl-CoA + Cholesterol <=> CoA + Cholesterol ester (R01461, EC 2.3.1.26). Catalysed by sterol O-acyltransferase: TrAFT101_009212 (36618659).
  Cholesterol ester => Cholesterol. Cholesterol ester + H2O <=> Cholesterol + Fatty acid (R01462, EC 3.1.1.13). Catalysed by lysosomal acid lipase/cholesteryl ester hydrolase: TrAFT101_010279 (36609515); TAG lipase / steryl ester hydrolase / phospholipase A2 / LPA acyltransferase: TrAFT101_005467 (36617034).

Modules complete in this genome
  Ergocalciferol biosynthesis, FPP => ergosterol/ergocalciferol (M00102)
